Organism: Starkeya nomas. Proteins placed by automatic annotation (unreviewed entries).

Sub-pathway: lipid IV(A) from (3R)-3-hydroxytetradecanoyl-[acyl-carrier-protein] and UDP-N-acetyl-alpha-D-glucosamine
Step 2 of 6: UDP-3-O-acyl-N-acetylglucosamine deacetylase (EC 3.5.1.108). Genes: lpxC (STARVERO_03153, A0A5S9PK27)
  a UDP-3-O-[(3R)-3-hydroxyacyl]-N-acetyl-alpha-D-glucosamine + H2O = a UDP-3-O-[(3R)-3-hydroxyacyl]-alpha-D-glucosamine + acetate [RHEA:67816]
Step 6 of 6: tetraacyldisaccharide 4'-kinase (EC 2.7.1.130). Genes: lpxK (STARVERO_03991, A0A5S9Q2X3)
  a lipid A disaccharide + ATP = a lipid IVA + ADP + H(+) [RHEA:67840]

Pathway: lipid IV(A) biosynthesis (glycolipid biosynthesis) in Starkeya nomas.
